EMBL GEMs Nocardia miyunensis NBRC 108239: Transport, extracellular
Organism: Nocardia miyunensis NBRC 108239
36 reactions and 34 genes.
The model file names no subsystems; reactions are grouped by the subsystem or pathway that their identifiers have in BiGG, VMH, KEGG or MetaCyc, so a group may be only a fragment of its pathway.

reaction | equation | compartment | EC | gene rule | PMID
ABUTt2r: 4 aminobutyrate reversible transport in via proton symport | 4-Aminobutanoate [extracellular space] + H+ [extracellular space] <-> 4-Aminobutanoate [cytosol] + H+ [cytosol] | several | - | WP_067667255.1 or WP_084531296.1 | -
ACALDt: Acetaldehyde reversible transport | Acetaldehyde [extracellular space] <-> Acetaldehyde [cytosol] | several | - | none (spontaneous) | -
ACNAMt2: N-acetylneuraminate proton symport | N-Acetylneuraminate [extracellular space] + H+ [extracellular space] -> N-Acetylneuraminate [cytosol] + H+ [cytosol] | several | - | WP_067669287.1 or WP_084532335.1 | -
AKGt2r: 2 oxoglutarate reversible transport via symport | 2-Oxoglutarate [extracellular space] + H+ [extracellular space] <-> 2-Oxoglutarate [cytosol] + H+ [cytosol] | several | - | WP_067664454.1 or WP_084531765.1 | -
ARGt2r: L arganine reversible transport via proton symport | L-Arginine [extracellular space] + H+ [extracellular space] -> L-Arginine [cytosol] + H+ [cytosol] | several | - | WP_084530614.1 or (WP_067673373.1 and WP_084530614.1) | -
ASPt2_2: Aspartate transport via proton symport (2 H) | L-Aspartate [extracellular space] + 2 H+ [extracellular space] -> L-Aspartate [cytosol] + 2 H+ [cytosol] | several | - | WP_084530787.1 | -
CAATPS | ATP [cytosol] + 2 Calcium [cytosol] + H2O [cytosol] -> ADP [cytosol] + Phosphate [cytosol] + 2 Calcium [extracellular space] + H+ [extracellular space] | several | - | WP_084531967.1 | -
CO2t: CO2 transporter via diffusion | CO2 [extracellular space] <-> CO2 [cytosol] | several | - | none (spontaneous) | -
COt: CO transporter via diffusion | Carbon monoxide [cytosol] <-> Carbon monoxide [extracellular space] | several | - | - | -
CYTDt4: Cytidine transport in via sodium symport | Cytidine [extracellular space] + Sodium [extracellular space] -> Cytidine [cytosol] + Sodium [cytosol] | several | - | - | -
DRIBabc: Deoxyribose transport via ABC system | ATP [cytosol] + H2O [cytosol] + Deoxyribose [extracellular space] -> ADP [cytosol] + H+ [cytosol] + Phosphate [cytosol] + Deoxyribose [cytosol] | several | - | WP_067673165.1 and WP_067674104.1 and WP_067679933.1 and WP_084531997.1 | -
ETHAt: Ethanolamine transport via diffusion  extracellular | Ethanolamine [extracellular space] <-> Ethanolamine [cytosol] | several | - | - | -
FUCt: L-fucose transport via proton symport | L-Fucose [extracellular space] + H+ [extracellular space] <-> L-Fucose [cytosol] + H+ [cytosol] | several | - | - | -
FUMt2_2: Fumarate transport via proton symport (2 H) | Fumarate [extracellular space] + 2 H+ [extracellular space] -> Fumarate [cytosol] + 2 H+ [cytosol] | several | - | WP_084530787.1 | -
GLCt2: D-glucose transport in via proton symport | D-Glucose [extracellular space] + H+ [extracellular space] -> D-Glucose [cytosol] + H+ [cytosol] | several | - | WP_084531450.1 | -
GLYALDt: Glyceraldehyde facilitated diffusion | D-Glyceraldehyde [extracellular space] <-> D-Glyceraldehyde [cytosol] | several | - | WP_067679700.1 | -
GLYCt: Glycerol transport via channel | Glycerol [cytosol] <-> Glycerol [extracellular space] | several | - | WP_067679700.1 or WP_067680545.1 | -
GLYt2r: Glycine reversible transport via proton symport | Glycine [extracellular space] + H+ [extracellular space] <-> Glycine [cytosol] + H+ [cytosol] | several | - | WP_067664636.1 | -
GUAt2r: Guanine reversible transport via proton symport | Guanine [extracellular space] + H+ [extracellular space] -> Guanine [cytosol] + H+ [cytosol] | several | - | WP_067670823.1 | -
H2Ot: H2O transport via diffusion | H2O [extracellular space] <-> H2O [cytosol] | several | - | WP_067679700.1 or WP_084532389.1 (can also be spontaneous) | -
H2St | Hydrogen sulfide [extracellular space] <-> Hydrogen sulfide [cytosol] | several | - | none (spontaneous) | -
HXANt2r: Hypoxanthine reversible transport via proton symport | H+ [extracellular space] + Hypoxanthine [extracellular space] -> H+ [cytosol] + Hypoxanthine [cytosol] | several | - | WP_067670823.1 | -
Kt2r: Potassium reversible transport  via proton symport | H+ [extracellular space] + Potassium [extracellular space] -> H+ [cytosol] + Potassium [cytosol] | several | - | WP_067664375.1 or WP_067681479.1 | -
L_LACt2r: L lactate reversible transport via proton symport | H+ [extracellular space] + L-Lactate [extracellular space] <-> H+ [cytosol] + L-Lactate [cytosol] | several | - | WP_067674205.1 | -
MALt2_2: Malate transport via proton symport (2 H) | 2 H+ [extracellular space] + L-Malate [extracellular space] -> 2 H+ [cytosol] + L-Malate [cytosol] | several | - | WP_084530787.1 | -
MANt2: D mannose transport in via proton symport | H+ [extracellular space] + D-Mannose [extracellular space] -> H+ [cytosol] + D-Mannose [cytosol] | several | - | WP_084531916.1 | -
NAt3_1: Sodium proton antiporter  HNA is 11 | Sodium [cytosol] + H+ [extracellular space] -> H+ [cytosol] + Sodium [extracellular space] | several | - | WP_067664695.1 or WP_067671967.1 or WP_067681713.1 or WP_067681715.1 or WP_067681720.1 or WP_084532076.1 | -
NH4t: Ammonia reversible transport | Ammonium [extracellular space] <-> Ammonium [cytosol] | several | - | WP_067669566.1 (can also be spontaneous) | -
NOt: NO transport (diffusion) | Nitric oxide [extracellular space] <-> Nitric oxide [cytosol] | several | - | - | -
O2t: O2 transport  diffusion | O2 [extracellular space] <-> O2 [cytosol] | several | - | none (spontaneous) | -
PROt2r: L proline reversible transport via proton symport | H+ [extracellular space] + L-Proline [extracellular space] <-> H+ [cytosol] + L-Proline [cytosol] | several | - | WP_067664636.1 or WP_067677452.1 or WP_067679903.1 | -
PYRt2: Pyruvate transport in via proton symport | H+ [extracellular space] + Pyruvate [extracellular space] <-> H+ [cytosol] + Pyruvate [cytosol] | several | - | WP_067674205.1 | -
SPMDt3: Spermidine transport out via proton antiport | Spermidine [cytosol] + H+ [extracellular space] -> H+ [cytosol] + Spermidine [extracellular space] | several | - | WP_067665200.1 | -
SUCCt2_2: Succinate transport via proton symport (2 H) | 2 H+ [extracellular space] + Succinate [extracellular space] -> 2 H+ [cytosol] + Succinate [cytosol] | several | - | WP_084530787.1 | -
SUCCt2r: Succinate transport via proton symport | H+ [extracellular space] + Succinate [extracellular space] <-> H+ [cytosol] + Succinate [cytosol] | several | - | WP_084530787.1 | -
UREAt: Urea transport via facilitate diffusion | Urea [extracellular space] <-> Urea [cytosol] | several | - | WP_067679700.1 | -

Genes: WP_067667255.1, WP_084531296.1, WP_067669287.1, WP_084532335.1, WP_067664454.1, WP_084531765.1, WP_084530614.1, WP_067673373.1, WP_084530787.1, WP_084531967.1, WP_067673165.1, WP_067674104.1, WP_067679933.1, WP_084531997.1, WP_084531450.1, WP_067679700.1, WP_067680545.1, WP_067664636.1, WP_067670823.1, WP_084532389.1, WP_067664375.1, WP_067681479.1, WP_067674205.1, WP_084531916.1, WP_067664695.1, WP_067671967.1, WP_067681713.1, WP_067681715.1, WP_067681720.1, WP_084532076.1, WP_067669566.1, WP_067677452.1, WP_067679903.1, WP_067665200.1